Inorganic Ion Transport and Metabolism in Parachlamydia acanthamoebae UV 7
Subsystem of EMBL GEMs Parachlamydia acanthamoebae UV 7, a genome-scale metabolic model of Parachlamydia acanthamoebae UV 7. It holds 27 reactions and 19 genes.
The model file names no subsystems; reactions are grouped by the subsystem or pathway that their identifiers have in BiGG, VMH, KEGG or MetaCyc, so a group may be only a fragment of its pathway.

reaction | equation | compartment | EC | gene rule | PMID
Arsenate reductase | Arsenate + 2 Reduced glutathione → Arsenite + Oxidized glutathione + H2O | cytosol | 1.20.4.1 | WP_006340425.1 | -
Calcium / sodium antiporter (1:1) | Calcium [cytosol] + Sodium [periplasm] ⇌ Sodium [cytosol] + Calcium [periplasm] | several | - | - | -
Chloride transport out via proton antiport (2:1) (periplasm) | H+ [cytosol] + 2 Chloride [periplasm] → 2 Chloride [cytosol] + H+ [periplasm] | several | - | - | -
Cobalt (Co+2) ABC transporter (periplasm) | ATP [cytosol] + Co2+ [cytosol] + H2O [cytosol] → ADP [cytosol] + H+ [cytosol] + Phosphate [cytosol] + Co2+ [periplasm] | several | - | WP_006341401.1 | -
Cuprous Oxidase (Cu+1) | 4 Cu+ + 4 H+ + O2 → 4 Cu2+ + 2 H2O | periplasm | 1.16.3 | WP_006341768.1 | -
Copper transport in via permease (no H+) | Cu2+ [periplasm] → Cu2+ [cytosol] | several | - | - | -
Copper (Cu+2) ABC transporter (periplasm) | ATP [cytosol] + Cu2+ [cytosol] + H2O [cytosol] → ADP [cytosol] + H+ [cytosol] + Phosphate [cytosol] + Cu2+ [periplasm] | several | 3.6.3.4 | WP_006339849.1 or WP_006341401.1 | -
Iron (II) transport via ABC system (periplasm) | ATP [cytosol] + H2O [cytosol] + Fe2+ [periplasm] → ADP [cytosol] + Fe2+ [cytosol] + H+ [cytosol] + Phosphate [cytosol] | several | - | WP_006341326.1 | -
Fe-enterobactin transport via ABC system (periplasm) | ATP [cytosol] + H2O [cytosol] + Fe-enterobactin [periplasm] → ADP [cytosol] + Fe-enterobactin [cytosol] + H+ [cytosol] + Phosphate [cytosol] | several | 3.6.3.34 | - | -
Fe-enterobactin reduction (Fe(III)-unloading) | FADH2 + 2 Fe-enterobactin → 2 Enterochelin + FAD + 2 Fe2+ + 2 H+ | cytosol | - | - | -
Enterochelin transport (secretion periplasm) | Enterochelin [periplasm] + H+ [periplasm] → H+ [cytosol] + Enterochelin [extracellular space] | several | - | WP_013924191.1 | -
Ferroxidase | 4 Fe2+ + 4 H+ + O2 → 4 Fe3+ + 2 H2O | periplasm | 1.16.3.1 | WP_006341768.1 | -
Magnesium (Mg+2) ABC transporter (ubtake, periplasm) | ATP [cytosol] + H2O [cytosol] + Magnesium [periplasm] → ADP [cytosol] + H+ [cytosol] + Magnesium [cytosol] + Phosphate [cytosol] | several | 3.6.3.2 | WP_006341925.1 or WP_013924864.1 or WP_013925025.1 | -
Sodium transport out via proton antiport (cytoplasm to periplasm) | Sodium [cytosol] + H+ [periplasm] → H+ [cytosol] + Sodium [periplasm] | several | - | WP_006340377.1 or WP_006341923.1 or WP_013924707.1 | -
Ammonia reversible transport (periplasm) | Ammonium [periplasm] ⇌ Ammonium [cytosol] | several | - | none (spontaneous) | -
Nitrate transport in via nitrite antiport (periplasm) | Nitrite [cytosol] + Nitrate [periplasm] → Nitrate [cytosol] + Nitrite [periplasm] | several | - | - | -
O2 transport via diffusion (periplasm) | O2 [periplasm] ⇌ O2 [cytosol] | several | - | none (spontaneous) | -
Phosphate reversible transport via symport (periplasm) | H+ [periplasm] + Phosphate [periplasm] ⇌ H+ [cytosol] + Phosphate [cytosol] | several | - | WP_006340536.1 | -
Sulfate transport in via proton symport (periplasm to cytoplasm) | H+ [periplasm] + Sulfate [periplasm] → H+ [cytosol] + Sulfate [cytosol] | several | - | WP_006341149.1 | -
Zinc (Zn+2) ABC transporter, efflux (periplasm) | ATP [cytosol] + H2O [cytosol] + Zinc [cytosol] → ADP [cytosol] + H+ [cytosol] + Phosphate [cytosol] + Zinc [periplasm] | several | 3.6.3.5 | WP_006341401.1 | -
Cadmium (Cd+2) ABC transporter (periplasm) | ATP [cytosol] + Cadmium [cytosol] + H2O [cytosol] → ADP [cytosol] + H+ [cytosol] + Phosphate [cytosol] + Cadmium [periplasm] | several | 3.6.3.46 | WP_006341401.1 | -
Cadmium (+2) transport in via permease (no H+) | Cadmium [periplasm] → Cadmium [cytosol] | several | - | - | -
Potassium ABC transporter (periplasm) | ATP [cytosol] + H2O [cytosol] + Potassium [periplasm] → ADP [cytosol] + H+ [cytosol] + Potassium [cytosol] + Phosphate [cytosol] | several | 3.6.3.12 | WP_006339757.1 and WP_006339759.1 and WP_013925666.1 | -
Potassium transport out via proton antiport (periplasm) | Potassium [cytosol] + H+ [periplasm] → H+ [cytosol] + Potassium [periplasm] | several | - | WP_006340377.1 or WP_006341887.1 | -
Potassium transport in via proton symport (periplasm) | H+ [periplasm] + Potassium [periplasm] → H+ [cytosol] + Potassium [cytosol] | several | - | WP_013924365.1 | -
Nickle (Ni+2) ABC transporter (periplasm) | ATP [cytosol] + H2O [cytosol] + Nickel [cytosol] → ADP [cytosol] + H+ [cytosol] + Phosphate [cytosol] + Nickel [periplasm] | several | 3.6.3.24 | WP_006341401.1 | -
Nickel transport via ABC system (uptake, periplasm) | ATP [cytosol] + H2O [cytosol] + Nickel [periplasm] → ADP [cytosol] + H+ [cytosol] + Nickel [cytosol] + Phosphate [cytosol] | several | 3.6.3.24 | WP_013925025.1 | -